Translation factors in Moellerella wisconsensis W65

Genome GCF_022592395.1 (Gammaproteobacteria); 13 of 21 orthologous groups present.

- SUI1, Translation initiation factor 1 (eIF-1/SUI1) (COG0023): MNY66_RS08310 (WP_053908300.1, 108 aa)
- TufA, Translation elongation factor EF-Tu, a GTPase (COG0050): MNY66_RS01225 (WP_241501149.1, 394 aa)
- Pth, Peptidyl-tRNA hydrolase (COG0193; EC 3.1.1.29): MNY66_RS07450 (WP_047255943.1, 196 aa)
  an N-acyl-L-alpha-aminoacyl-tRNA + H2O = an N-acyl-L-amino acid + a tRNA + H(+)
- PrfA, Protein chain release factor RF1 (COG0216): MNY66_RS07480 (WP_241501806.1, 360 aa)
- Efp, Translation elongation factor P (EF-P)/translation initiation factor 5A (eIF-5A) (COG0231): MNY66_RS01835 (WP_047256276.1, 188 aa), MNY66_RS09535 (WP_047256971.1, 190 aa)
- Tsf, Translation elongation factor EF-Ts (COG0264): MNY66_RS02750 (WP_047255116.1, 283 aa)
- InfC, Translation initiation factor IF-3 (COG0290): MNY66_RS06830 (WP_241501870.1, 179 aa), MNY66_RS06845 (WP_134473693.1, 179 aa)
- InfA, Translation initiation factor IF-1 (COG0361): MNY66_RS04455 (WP_006813614.1, 72 aa)
- FusA, Translation elongation factor EF-G, a GTPase (COG0480): MNY66_RS01220 (WP_047255309.1, 705 aa)
- InfB, Translation initiation factor IF-2, a GTPase (COG0532): MNY66_RS14330 (WP_047257505.1, 911 aa)
- PrfB, Protein chain release factor PrfB (COG1186): MNY66_RS10990 (WP_156170983.1, 365 aa)
- SelB, Selenocysteine-specific translation elongation factor SelB (COG3276): MNY66_RS15645 (WP_241501181.1, 622 aa)
- PrfC, Peptide chain release factor RF-3 (COG4108): MNY66_RS13380 (WP_047255042.1, 529 aa)
Not found in this genome: SUI2 (COG1093), GCD2 (COG1184), eRF1 (COG1503), GCD7 (COG1601), TIF6 (COG1976), EFB1 (COG2092), TEF1 (COG5256), GCD11 (COG5257)
